MapMan bin: Amino acid metabolism > degradation > gamma-aminobutyrate (GABA) > gamma-hydroxybutyrate formation > bifunctional gamma-hydroxybutyrate dehydrogenase and glyoxylate reductase
Species: Lactuca sativa
Database: MapMan bin assignment (PLAZA 5.0)
Identifier: 4.2.2.3.1
Parent bin: Amino acid metabolism > degradation > gamma-aminobutyrate (GABA) > gamma-hydroxybutyrate formation

Genes assigned to this bin (2):
- Lsat_1_v5_gn_5_135081
- Lsat_1_v5_gn_5_176021
